EMBL GEMs Mesonia phycicola DSM 21425: genome-scale metabolic model of Mesonia phycicola DSM 21425
Built automatically with CarveMe from the RefSeq genome (Machado et al. 2018, PMID 30192979).

The model has 1391 reactions, 1037 metabolites and 570 genes. Metabolites by compartment: cytosol 780, periplasm 134, extracellular space 123.
The model file names no subsystems; reactions are grouped by the subsystem or pathway that their identifiers have in BiGG, VMH, KEGG or MetaCyc, so a group may be only a fragment of its pathway.

Subsystems (reactions, genes):
- Exchange and demand reactions: 124, 0
- Cofactor and Prosthetic Group Biosynthesis: 112, 91
- Cell Envelope Biosynthesis: 107, 36
- Nucleotide Salvage Pathway: 92, 42
- Transport, Inner Membrane: 78, 21
- Alternate Carbon Metabolism: 77, 42
- Glycerophospholipid metabolism: 61, 6
- Transport, Outer Membrane Porin: 57, 3
- Lipopolysaccharide Biosynthesis / Recycling: 49, 20
- Membrane Lipid Metabolism: 43, 22
- Transport: 41, 20
- Inorganic Ion Transport and Metabolism: 28, 13
- Murein Recycling: 27, 15
- Transport, extracellular: 25, 22
- Purine and Pyrimidine Biosynthesis: 24, 20
- Arginine and proline metabolism: 23, 22
- Tyrosine, Tryptophan, and Phenylalanine Metabolism: 23, 19
- Valine, leucine, and isoleucine metabolism: 19, 14
- Methionine Metabolism: 18, 13
- Reactions with no subsystem: 18, 18
- Glycolysis / Gluconeogenesis: 17, 21
- Lysine metabolism: 16, 9
- Histidine metabolism: 15, 14
- Transport, Outer Membrane: 14, 3
- Cysteine Metabolism: 13, 24
- Threonine and Lysine Metabolism: 13, 14
- Citric Acid Cycle: 11, 14
- Folate Metabolism: 11, 6
- Amino acids and related molecules: 10, 6
- Pentose phosphate pathway: 9, 8
- Murein Biosynthesis: 9, 6
- Glycine and Serine Metabolism: 8, 10
- Tyrosine metabolism: 7, 5
- Lipids: 7, 7
- Oxidative Phosphorylation: 7, 10
- NAD Metabolism: 7, 8
- Vitamins and Cofactor Biosynthesis: 6, 4
- 4 hydroxyphenylacetate catabolism: 5, 4
- Amino Acid Metabolism: 5, 3
- Alanine and Aspartate Metabolism: 5, 6
- Nitrogen metabolism: 5, 2
- Carbohydrates and related molecules: 5, 2
- Glutamate metabolism: 5, 7
- Aromatic Compounds Degradation, Toluene Pathway: 4, 2
- Lysine biosynthesis: 4, 3
- Methylglyoxal Metabolism: 4, 5
- Pyrimidine metabolism: 4, 3
- Valine, leucine and isoleucine degradation: 4, 3
- Central Metabolism: 4, 7
- Glyoxylate and dicarboxylate metabolism: 4, 2
- Anaplerotic Reactions: 4, 6
- Riboflavin metabolism: 3, 3
- Pyruvate metabolism: 3, 2
- Nucleotides and nucleic acids: 3, 3
- Nucleotide Metabolism: 3, 3
- TCA cycle: 3, 5
- Glycerolipid metabolism: 3, 3
- Sulfur metabolism: 3, 2
- Purine metabolism: 3, 2
- Sterol Biosynthesis: 3, 1
- Glycine, serine, alanine, and threonine metabolism: 3, 2
- Glyoxylate Metabolism: 3, 2
- Aromatic Acid Breakdown: 2, 3
- Fatty Acid Degradation: 2, 3
- Propanoate metabolism: 2, 3
- Nucleotides: 2, 3
- Redox Metabolism: 2, 2
- Respiratory chain: 2, 1
- Polyprenyl Metabolism: 2, 1
- Fatty acid activation: 2, 1
- Fatty Acid Metabolism: 2, 0
- Glucan Metabolism: 2, 1
- Fatty acid synthesis: 2, 2
- Starch and sucrose metabolism: 2, 2
- Biomass and maintenance functions: 2, 3
- Gluconeogenesis: 2, 1
- Respiration: 2, 2
- Aromatic Compound degradation: 2, 1
- Ubiquinone and other terpenoid-quinone biosynthesis: 1, 1
- Benzoate degradation: 1, 1
- Urea cycle and metabolism of amino groups: 1, 1
- Aminosugars metabolism: 1, 0
- Coenzymes and prosthetic groups: 1, 1
- IMP Biosynthesis: 1, 2
- Tryptophan metabolism: 1, 0
- Starch metabolism: 1, 1
- Phenylalanine, tyrosine and tryptophan biosynthesis: 1, 2
- ROS Detoxification: 1, 1
- Other Amino Acid Metabolism: 1, 1
- Folate biosynthesis: 1, 1
- Phenylacetyl-CoA pathway: 1, 3
- Tetrahydrobiopterin: 1, 1
- Energy Metabolism: 1, 0
- Galactose metabolism: 1, 0
- Glycine, serine and threonine metabolism: 1, 0
- One carbon pool by folate: 1, 2
- Putative Transporters: 1, 0
- Glycogen Metabolism: 1, 1
- Glutathione metabolism: 1, 1
- Butanoate metabolism: 1, 1
- Terpenoid backbone biosynthesis: 1, 1
- Fatty acid elongation: 1, 2
- Channel-type facilitator: 1, 6
- Laminarine Metabolism: 1, 1
- 1 2 Propanediol Catabolism: 1, 0
- Nicotinate and nicotinamide metabolism: 1, 1
- Other: 1, 0
- Nitrite metabolism: 1, 1
- Photorespiration/Glyoxylate Degredation: 1, 0
- Phenylalanine metabolism: 1, 0
- Homogentisate Pathway: 1, 0
- Vitamin B6 metabolism: 1, 1
- Pyridoxine Metabolism: 1, 1
- Cofactor and Prosthetic Group Metabolism: 1, 2
- Thiamine metabolism: 1, 1
- Aminosugar metabolism: 1, 1

Biomass reaction Biomass reaction: 0.000215957 10-Formyltetrahydrofolate + 0.497466 L-Alanine + 0.000215957 S-Adenosyl-L-methionine + 0.286451 L-Arginine + 0.233442 L-Asparagine + 0.233442 L-Aspartate + 52.4155 ATP + 0.00504062 Calcium + 0.00504062 Chloride + 0.000557809 Coenzyme A + 9.68419e-05 Co2+ + 0.129292 CTP + 0.000686609 Cu2+ + 0.0886878 L-Cysteine + 0.0253397 DATP + 0.0261638 DCTP + 0.0261638 DGTP + 0.0253397 DTTP + 0.000215957 Flavin adenine dinucleotide oxidized + 0.00650293 Fe2+ + 0.00756142 Fe3+ + 0.254849 L-Glutamine + 0.254849 L-Glutamate + 0.59329 Glycine + 0.208303 GTP + 47.0666 H2O + 0.0917461 L-Histidine + 0.281354 L-Isoleucine + 0.189029 Potassium + 0.436303 L-Leucine + 0.332324 L-Lysine + 0.148832 L-Methionine + 0.00840103 Magnesium + 0.000215957 5,10-Methylenetetrahydrofolate + 0.000669178 Mn2+ + 9.68419e-05 Menaquinol 8 + 0.00177318 Nicotinamide adenine dinucleotide + 0.000432883 Nicotinamide adenine dinucleotide phosphate + 0.179414 L-Phenylalanine + 0.214074 L-Proline + 0.000215957 Pyridoxal 5'-phosphate + 0.000215957 Riboflavin + 0.208977 L-Serine + 0.004201 Sulfate + 0.000215957 5,6,7,8-Tetrahydrofolate + 0.000215957 Thiamine diphosphate + 0.245675 L-Threonine + 0.0550478 L-Tryptophan + 0.133541 L-Tyrosine + 0.0968419 Undecaprenyl-diphospho-N-acetylmuramoyl-(N-acetylglucosamine)-L-ala-D-glu-meso-2,6-diaminopimeloyl-D-ala-D-ala + 0.139553 UTP + 0.409798 L-Valine + 0.000330231 Zinc => 52.2462 ADP + 52.2462 H+ + 52.242 Phosphate + 0.749462 Diphosphate